# Lus10000463.g targets

Organism: Linum usitatissimum
Source: PlantRegMap
Method: promoter motif matches that lie in conserved elements or pass the FunTFBS conservation filter

Targets with a functional binding site (FunTFBS) (14):
Lus10032231.g, Lus10033875.g, Lus10040206.g, Lus10014632.g, Lus10011391.g, Lus10009416.g, Lus10042313.g, Lus10043440.g, Lus10042042.g, Lus10004315.g, Lus10027539.g, Lus10039296.g, Lus10042043.g, Lus10014869.g
